Homologous recombination - Luteimicrobium xylanilyticum
KEGG pathway lxl03440
Organism: Luteimicrobium xylanilyticum (Prokaryotes > Bacteria > Actinomycetota > Luteimicrobium)
Genes are placed on KEGG's reference pathway by orthology. The organism may not use every step.
Class: Genetic Information Processing > Replication and repair

Genes
  KDY119_00029: Single-stranded DNA-binding protein [K03111]
  KDY119_01275: Single-stranded DNA-binding protein [K03111]
  KDY119_03778: DNA replication and repair protein RecF [K03629]
  KDY119_02197: DNA repair protein RecO [K03584]
  KDY119_00421: Recombination protein RecR [K06187]
  KDY119_01464: Protein RecA [K03553]
  polA (KDY119_01715): DNA-directed DNA polymerase [K02335; EC 2.7.7.7]
  ruvA (KDY119_01902): DNA helicase [K03550]
  ruvB (KDY119_01901): DNA helicase [K03551; EC 5.6.2.4]
  ruvC (KDY119_01903): Crossover junction endodeoxyribonuclease [K01159; EC 3.1.21.10]
  recG (KDY119_00068): DNA helicase [K03655; EC 5.6.2.4]
  KDY119_02358: DNA helicase [K03655; EC 5.6.2.4]
  recB (KDY119_00477): Exodeoxyribonuclease V [K03582; EC 3.1.11.5]
  recC (KDY119_00478): Exodeoxyribonuclease V [K03583; EC 3.1.11.5]
  recD (KDY119_00476): Exodeoxyribonuclease V [K03581; EC 3.1.11.5]
  dnaE (KDY119_01516): DNA-directed DNA polymerase [K02337; EC 2.7.7.7]
  dnaN (KDY119_03780): DNA-directed DNA polymerase [K02338; EC 2.7.7.7]
  dnaX (KDY119_00418): DNA-directed DNA polymerase [K02343; EC 2.7.7.7]
  holA (KDY119_02226): DNA-directed DNA polymerase [K02340; EC 2.7.7.7]
  holB (KDY119_00548): DNA-directed DNA polymerase [K02341; EC 2.7.7.7]
  dnaQ (KDY119_00878): DNA-directed DNA polymerase [K02342; EC 2.7.7.7]
  KDY119_02673: DNA-directed DNA polymerase [K02342; EC 2.7.7.7]
  KDY119_02088: DNA-directed DNA polymerase [K02342; EC 2.7.7.7]
  priA (KDY119_01844): putative primosomal protein N' [K04066; EC 5.6.2.4]
